# Monobactam biosynthesis - Oryza brachyantha (malo sina)
KEGG pathway obr00261
Organism: Oryza brachyantha (malo sina) (Eukaryotes > Plants > Monocots > Grass family)
Genes are placed on KEGG's reference pathway by orthology. The organism may not use every step.
Class: Metabolism > Biosynthesis of other secondary metabolites

[Reactions]
L-Aspartate => 4-Phospho-L-aspartate. ATP + L-Aspartate <=> ADP + 4-Phospho-L-aspartate (R00480, EC 2.7.2.4). Catalysed by aspartate kinase: 102717401, 102707481, 102716143; bifunctional aspartokinase / homoserine dehydrogenase 1: 102715505, 102699339.
Sulfate => Adenylyl sulfate. ATP + Sulfate <=> Diphosphate + Adenylyl sulfate (R00529, EC 2.7.7.4). Catalysed by 3'-phosphoadenosine 5'-phosphosulfate synthase: 102713996, 102720139.
Pyruvate + L-Aspartate 4-semialdehyde => (2S,4S)-4-Hydroxy-2,3,4,5-tetrahydrodipicolinate. L-Aspartate 4-semialdehyde + Pyruvate <=> (2S,4S)-4-Hydroxy-2,3,4,5-tetrahydrodipicolinate + H2O (R10147, EC 4.3.3.7). Catalysed by 4-hydroxy-tetrahydrodipicolinate synthase: 102707953, 102710112.
(2S,4S)-4-Hydroxy-2,3,4,5-tetrahydrodipicolinate => 2,3,4,5-Tetrahydrodipicolinate. 2,3,4,5-Tetrahydrodipicolinate + NAD+ + H2O <=> (2S,4S)-4-Hydroxy-2,3,4,5-tetrahydrodipicolinate + NADH + H+ (R04198, EC 1.17.1.8). Catalysed by 4-hydroxy-tetrahydrodipicolinate reductase: 102722085, 102703015.
(2S,4S)-4-Hydroxy-2,3,4,5-tetrahydrodipicolinate => 2,3,4,5-Tetrahydrodipicolinate. 2,3,4,5-Tetrahydrodipicolinate + NADP+ + H2O <=> (2S,4S)-4-Hydroxy-2,3,4,5-tetrahydrodipicolinate + NADPH + H+ (R04199, EC 1.17.1.8). Catalysed by 4-hydroxy-tetrahydrodipicolinate reductase: 102722085, 102703015.

[Other genes on the map]
102722004: aspartate-semialdehyde dehydrogenase [K00133; EC 1.2.1.11]
